Organism: Populus trichocarpa
Source: MapMan bin assignment (PLAZA 5.0)

Calcium cation-transporting (5):
LOC18095022 LOC7472652 LOC7486789 LOC7488148 LOC7488861

Calcium cation-transporting (21):
LOC7497329, LOC7469478, LOC18101104, Potri.013G038600, LOC7476868, LOC7480012, LOC7460210, Potri.016G009500, LOC18104058, LOC7498052, LOC7497795, LOC7467513, LOC7496115, LOC7474716, LOC7484055, LOC18098961, LOC18104076, LOC7455814, LOC7468918, LOC18094316, LOC7484054

MapMan bin: Solute transport > primary active transport > P-type ATPase superfamily > P2 family
Identifier: 24.1.2.2
Parent bin: Solute transport > primary active transport > P-type ATPase superfamily
Child terms with annotated genes: Solute transport > primary active transport > P-type ATPase superfamily > P2 family > P2A-type calcium cation-transporting ATPase (ECA) (5); Solute transport > primary active transport > P-type ATPase superfamily > P2 family > P2B-type calcium cation-transporting ATPase (ACA) (21)
